Gemmobacter-aquarius (paromita98/RECONSTRUCTION-OF-GENOME-SCALE-METABOLIC-MODEL): L-isoleucine biosynthesis II
Organism: Paragemmobacter aquarius
16 reactions and 9 genes.

- 2-Oxoglutarate + L-Leucine <=> L-Glutamate + 4MOP in the cytosol. L-Leucine:2-oxoglutarate aminotransferase (EC 2.6.1.42), encoded by NZ_CP028918_1_3520090_3519260. KEGG R01090; MetaNetX MNXR96229.
- 2-Oxoglutarate + L-Valine <=> L-Glutamate + 3-Methyl-2-oxobutanoate in the cytosol. L-Valine:2-oxoglutarate aminotransferase (EC 2.6.1.42), encoded by NZ_CP028918_1_3520090_3519260. KEGG R01214; MetaNetX MNXR96230.
- 2-Oxoglutarate + L-Isoleucine <=> L-Glutamate + 3MOP in the cytosol. L-Isoleucine:2-oxoglutarate aminotransferase (EC 2.6.1.42), encoded by NZ_CP028918_1_3520090_3519260. KEGG R02199; MetaNetX MNXR96228.
- 2,3-Dihydroxy-isovalerate => H2O + 3-Methyl-2-oxobutanoate in the cytosol. 2,3-Dihydroxy-3-methylbutanoate hydro-lyase (EC 4.2.1.9), encoded by NZ_CP028918_1_1086073_1087899 or NZ_CP028918_1_1930496_1932289 or NZ_CP028918_1_2882467_2884197 or NZ_CP028918_1_565396_563747. KEGG R01209; MetaNetX MNXR106867.
- D-Citramalate <=> H2O + Citraconate in the cytosol. (R)-2-Methylmalate hydro-lyase (EC 4.2.1.35), encoded by NZ_CP028918_1_289033_290442 and NZ_CP028918_1_290449_291060. KEGG R03896; MetaNetX MNXR108509.
- (2R)-2,3-dihydroxy-3-methylbutanoate => H2O + 3-Methyl-2-oxobutanoate in the cytosol. (R)-2,3-Dihydroxy-3-methylbutanoate hydro-lyase (EC 4.2.1.9), encoded by NZ_CP028918_1_1086073_1087899 or NZ_CP028918_1_1930496_1932289 or NZ_CP028918_1_2882467_2884197 or NZ_CP028918_1_565396_563747.
- H+ + 2 Pyruvate => CO2 + ALCTT in the cytosol. pyruvate:pyruvate acetaldehydetransferase (decarboxylating) (EC 2.2.1.6, 4.1.3.18), encoded by NZ_CP028918_1_1939877_1941601. KEGG R00006; MetaNetX MNXR106335.
- ALCTT + TPP <=> Pyruvate + 2-Hydroxyethyl-ThPP in the cytosol. 2-Acetolactate pyruvate-lyase (carboxylating) (EC 2.2.1.6, 4.1.3.18), encoded by NZ_CP028918_1_1939877_1941601. KEGG R03050; MetaNetX MNXR107912.
- H+ + Pyruvate + TPP => CO2 + 2-Hydroxyethyl-ThPP in the cytosol. pyruvate:thiamin diphosphate acetaldehydetransferase (decarboxylating) (EC 2.2.1.6, 4.1.3.18), encoded by NZ_CP028918_1_1939877_1941601. KEGG R00014; MetaNetX MNXR102428.
- 2-Hydroxyethyl-ThPP + 2-Oxobutyrate <=> TPP + 2-Aceto-2-hydroxybutanoate in the cytosol. (S)-2-Aceto-2-hydroxybutanoate pyruvate-lyase (carboxylating) (EC 2.2.1.6, 4.1.3.18), encoded by NZ_CP028918_1_1939877_1941601.
- TPP + (2S)-2-hydroxy-2-methyl-3-oxobutanoate <=> Pyruvate + 2-Hydroxyethyl-ThPP in the cytosol. (S)-2-Acetolactate pyruvate-lyase (carboxylating) (EC 2.2.1.6, 4.1.3.18), encoded by NZ_CP028918_1_1939877_1941601.
- H+ + Pyruvate + 2-Oxobutyrate => CO2 + 2-Aceto-2-hydroxybutanoate in the cytosol. pyruvate:2-oxobutanoate acetaldehydetransferase (decarboxylating) (EC 2.2.1.6, 4.1.3.18), encoded by NZ_CP028918_1_1939877_1941601.
- H+ + NADPH + 2-Aceto-2-hydroxybutanoate <=> NADP + 2,3-Dihydroxy-3-methylvalerate in the cytosol. ketol-acid reductoisomerase (2-Acetolactate) (EC 1.1.1.86, 1.1.1.89), encoded by NZ_CP028918_1_2355410_2356429.
- 2,3-Dihydroxy-3-methylvalerate => H2O + 3MOP in the cytosol. (R)-2,3-Dihydroxy-3-methylpentanoate hydro-lyase (EC 4.2.1.9), encoded by NZ_CP028918_1_1086073_1087899 or NZ_CP028918_1_1930496_1932289 or NZ_CP028918_1_2882467_2884197 or NZ_CP028918_1_565396_563747.
- 2,3-Dihydroxy-3-methylvalerate => H2O + (R)-2-Oxo-3-methylpentanoate in the cytosol. dihydroxy-acid dehydratase (2,3-dihydroxy-3-methylpentanoate) (EC 4.2.1.9), encoded by NZ_CP028918_1_1086073_1087899 or NZ_CP028918_1_1930496_1932289 or NZ_CP028918_1_2882467_2884197 or NZ_CP028918_1_565396_563747.
- H+ + 2 Pyruvate => CO2 + (2S)-2-hydroxy-2-methyl-3-oxobutanoate in the cytosol. pyruvate:pyruvate acetaldehydetransferase (decarboxylating) (EC 2.2.1.6, 4.1.3.18), encoded by NZ_CP028918_1_1939877_1941601.

Genes: NZ_CP028918_1_1939877_1941601, NZ_CP028918_1_3520090_3519260, NZ_CP028918_1_1086073_1087899, NZ_CP028918_1_1930496_1932289, NZ_CP028918_1_2882467_2884197, NZ_CP028918_1_565396_563747, NZ_CP028918_1_289033_290442, NZ_CP028918_1_290449_291060, NZ_CP028918_1_2355410_2356429